A KEGG organism pathway
Organism: Pyrofollis japonicus (Prokaryotes > Archaea > Thermoproteota > Pyrofollis)
Genes are placed on KEGG's reference pathway by orthology. The organism may not use every step.

## Genes
* PYJP_13980: DNA-directed RNA polymerase subunit B [K13798; EC 2.7.7.6]
* rpoA1 (PYJP_13970): DNA-directed RNA polymerase subunit A' [K03041; EC 2.7.7.6]
* rpoA2 (PYJP_13960): DNA-directed RNA polymerase subunit A'' [K03042; EC 2.7.7.6]
* PYJP_18730: DNA-directed RNA polymerase subunit D [K03047; EC 2.7.7.6]
* PYJP_14670: hypothetical protein [K03056; EC 2.7.7.6]
* PYJP_19750: DNA-directed RNA polymerase [K03049; EC 2.7.7.6]
* PYJP_19410: hypothetical protein [K03052; EC 2.7.7.6]
* PYJP_13990: DNA-directed RNA polymerase subunit H [K03053; EC 2.7.7.6]
* PYJP_03660: hypothetical protein [K03055; EC 2.7.7.6]
* PYJP_18690: DNA-directed RNA polymerase subunit N [K03058; EC 2.7.7.6]
* PYJP_15480: hypothetical protein [K03059; EC 2.7.7.6]

This pathway is RNA polymerase - Pyrofollis japonicus.
KEGG pathway pare03020
Class: Genetic Information Processing > Transcription
